Pathway: Citrate cycle (TCA cycle) - Paracoccus aminovorans
KEGG pathway pamn00020
Organism: Paracoccus aminovorans (Prokaryotes > Bacteria > Alphaproteobacteria > Paracoccus)
The steps and any description are KEGG's general ones. This genome's genes are matched to them by orthology.
Class: Metabolism > Carbohydrate metabolism

The citrate cycle (TCA cycle, Krebs cycle) is an important aerobic pathway for the final steps of the oxidation of carbohydrates and fatty acids. The cycle starts with acetyl-CoA, the activated form of acetate, derived from glycolysis and pyruvate oxidation for carbohydrates and from beta oxidation of fatty acids. The two-carbon acetyl group in acetyl-CoA is transferred to the four-carbon compound of oxaloacetate to form the six-carbon compound of citrate. In a series of reactions two carbons in citrate are oxidized to CO2 and the reaction pathway supplies NADH for use in the oxidative phosphorylation and other metabolic processes. The pathway also supplies important precursor metabolites including 2-oxoglutarate. At the end of the cycle the remaining four-carbon part is transformed back to oxaloacetate. According to the genome sequence data, many organisms seem to lack genes for the full cycle, but contain genes for specific segments.

## Citrate cycle (TCA cycle, Krebs cycle) (module M00009, complete in this genome)
1) Acetyl-CoA + Oxaloacetate <=> Citrate. Citrate + CoA <=> Acetyl-CoA + H2O + Oxaloacetate (R00351, EC 2.3.3.1, 2.3.3.5). Catalysed by citrate synthase: gltA (JCM7685_1508); 2-methylcitrate synthase: prpC (pAMV1p0005).
2) Citrate <=> Isocitrate. Citrate <=> cis-Aconitate + H2O (R01325, EC 4.2.1.3). Catalysed by aconitate hydratase: acnA (JCM7685_1295). Then: Isocitrate <=> cis-Aconitate + H2O (R01900, EC 4.2.1.3). Catalysed by aconitate hydratase: acnA. Alternatively: Citrate <=> Isocitrate (R01324, EC 4.2.1.3). Catalysed by aconitate hydratase: acnA.
3) Isocitrate => 2-Oxoglutarate. Isocitrate + NADP+ <=> Oxalosuccinate + NADPH + H+ (R01899, EC 1.1.1.42). Catalysed by isocitrate dehydrogenase: icd (JCM7685_2475). Then: Oxalosuccinate <=> 2-Oxoglutarate + CO2 (R00268, EC 1.1.1.42). Catalysed by isocitrate dehydrogenase: icd. Alternatively: Isocitrate + NADP+ <=> 2-Oxoglutarate + CO2 + NADPH + H+ (R00267, EC 1.1.1.42). Catalysed by isocitrate dehydrogenase: icd.
4) 2-Oxoglutarate + Enzyme N6-(lipoyl)lysine => [Dihydrolipoyllysine-residue succinyltransferase] S-succinyldihydrolipoyllysine. 2-Oxoglutarate + Thiamin diphosphate <=> 3-Carboxy-1-hydroxypropyl-ThPP + CO2 (R00621, EC 1.2.4.2). Catalysed by 2-oxoglutarate dehydrogenase E1 component: sucA (JCM7685_2551). Then: 3-Carboxy-1-hydroxypropyl-ThPP + Enzyme N6-(lipoyl)lysine <=> [Dihydrolipoyllysine-residue succinyltransferase] S-succinyldihydrolipoyllysine + Thiamin diphosphate (R03316, EC 1.2.4.2). Catalysed by 2-oxoglutarate dehydrogenase E1 component: sucA. Alternatively: 2-Oxoglutarate + Enzyme N6-(lipoyl)lysine <=> [Dihydrolipoyllysine-residue succinyltransferase] S-succinyldihydrolipoyllysine + CO2 (R01700, EC 1.2.4.2). Catalysed by 2-oxoglutarate dehydrogenase E1 component: sucA.
5) [Dihydrolipoyllysine-residue succinyltransferase] S-succinyldihydrolipoyllysine <=> Succinyl-CoA + Enzyme N6-(dihydrolipoyl)lysine. Succinyl-CoA + Enzyme N6-(dihydrolipoyl)lysine <=> CoA + [Dihydrolipoyllysine-residue succinyltransferase] S-succinyldihydrolipoyllysine (R02570, EC 2.3.1.61). Catalysed by 2-oxoglutarate dehydrogenase E2 component (dihydrolipoamide succinyltransferase): sucB (JCM7685_2552).
6) Enzyme N6-(dihydrolipoyl)lysine <=> Enzyme N6-(lipoyl)lysine. Enzyme N6-(dihydrolipoyl)lysine + NAD+ <=> Enzyme N6-(lipoyl)lysine + NADH + H+ (R07618, EC 1.8.1.4). Catalysed by dihydrolipoyl dehydrogenase: lpd1 (JCM7685_2492), lpd3 (JCM7685_2556), pAMV3p0452.
7) Succinyl-CoA <=> Succinate. ATP + Succinate + CoA <=> ADP + Orthophosphate + Succinyl-CoA (R00405, EC 6.2.1.5). Catalysed by succinyl-CoA synthetase alpha subunit: sucD (JCM7685_2549); succinyl-CoA synthetase beta subunit: sucC (JCM7685_2547).
8) Succinate <=> Fumarate. Quinone + Succinate <=> Hydroquinone + Fumarate (R02164, EC 1.3.5.1). Catalysed by succinate dehydrogenase flavoprotein subunit: sdhA (JCM7685_2538); succinate dehydrogenase iron-sulfur subunit: sdhB (JCM7685_2535); succinate dehydrogenase cytochrome b subunit: sdhC (JCM7685_2540); succinate dehydrogenase membrane anchor subunit: sdhD (JCM7685_2539).
9) Fumarate <=> (S)-Malate. (S)-Malate <=> Fumarate + H2O (R01082, EC 4.2.1.2). Catalysed by fumarate hydratase, class II: JCM7685_1229.
10) (S)-Malate <=> Oxaloacetate. (S)-Malate + NAD+ <=> Oxaloacetate + NADH + H+ (R00342, EC 1.1.1.37). Catalysed by malate dehydrogenase: mdh (JCM7685_2546).

## Pyruvate oxidation, pyruvate => acetyl-CoA (module M00307, complete in this genome)
1) Pyruvate + Thiamin diphosphate => 2-(alpha-Hydroxyethyl)thiamine diphosphate. Pyruvate + Thiamin diphosphate <=> 2-(alpha-Hydroxyethyl)thiamine diphosphate + CO2 (R00014, EC 1.2.4.1). Catalysed by pyruvate dehydrogenase E1 component subunit alpha: acoA (JCM7685_2137); pyruvate dehydrogenase E1 component subunit beta: acoB (JCM7685_2138).
2) 2-(alpha-Hydroxyethyl)thiamine diphosphate + Enzyme N6-(lipoyl)lysine <=> [Dihydrolipoyllysine-residue acetyltransferase] S-acetyldihydrolipoyllysine + Thiamin diphosphate (R03270, EC 1.2.4.1). Catalysed by pyruvate dehydrogenase E1 component subunit alpha: acoA; pyruvate dehydrogenase E1 component subunit beta: acoB.
3) [Dihydrolipoyllysine-residue acetyltransferase] S-acetyldihydrolipoyllysine <=> Acetyl-CoA + Enzyme N6-(dihydrolipoyl)lysine. Acetyl-CoA + Enzyme N6-(dihydrolipoyl)lysine <=> CoA + [Dihydrolipoyllysine-residue acetyltransferase] S-acetyldihydrolipoyllysine (R02569, EC 2.3.1.12). Catalysed by pyruvate dehydrogenase E2 component (dihydrolipoyllysine-residue acetyltransferase): aceF (JCM7685_2139).
* Alternative to steps 1-3: Pyruvate => Acetyl-CoA. Pyruvate + CoA + NAD+ <=> Acetyl-CoA + CO2 + NADH + H+ (R00209, EC 1.2.1.104). Catalysed by pyruvate dehydrogenase E1 component subunit alpha: acoA; pyruvate dehydrogenase E1 component subunit beta: acoB; dihydrolipoyl dehydrogenase: lpd1, lpd3, pAMV3p0452; pyruvate dehydrogenase E2 component (dihydrolipoyllysine-residue acetyltransferase): aceF.
4) Enzyme N6-(dihydrolipoyl)lysine <=> Enzyme N6-(lipoyl)lysine. Reaction R07618 (lpd1, lpd3, pAMV3p0452), as in step 6 of module M00009.

## Further reactions
* Oxaloacetate => Phosphoenolpyruvate. ATP + Oxaloacetate <=> ADP + Phosphoenolpyruvate + CO2 (R00341, EC 4.1.1.49). Catalysed by phosphoenolpyruvate carboxykinase (ATP): JCM7685_1070.
* Pyruvate => Oxaloacetate. ATP + Pyruvate + HCO3- <=> ADP + Orthophosphate + Oxaloacetate (R00344, EC 6.4.1.1). Catalysed by pyruvate carboxylase: pyc (JCM7685_0986).

## Compounds on the reference map, across all species
Pyruvate; Acetyl-CoA; 2-Oxoglutarate; Oxaloacetate; Succinate; Thiamin diphosphate; Phosphoenolpyruvate; Succinyl-CoA; Fumarate; (S)-Malate; Citrate; Isocitrate; cis-Aconitate; 2-(alpha-Hydroxyethyl)thiamine diphosphate; Oxalosuccinate; 3-Carboxy-1-hydroxypropyl-ThPP; Enzyme N6-(lipoyl)lysine; Enzyme N6-(dihydrolipoyl)lysine; [Dihydrolipoyllysine-residue succinyltransferase] S-succinyldihydrolipoyllysine; [Dihydrolipoyllysine-residue acetyltransferase] S-acetyldihydrolipoyllysine

## Modules complete in this genome
* Citrate cycle, first carbon oxidation, oxaloacetate => 2-oxoglutarate (M00010)
* Citrate cycle, second carbon oxidation, 2-oxoglutarate => oxaloacetate (M00011)
* Gluconeogenesis, oxaloacetate => fructose-6P (M00003)
* Citrate cycle (TCA cycle, Krebs cycle) (M00009)
* Pyruvate oxidation, pyruvate => acetyl-CoA (M00307)
* Methylcitrate cycle (M00982)

## Related pathways
* Glycolysis / Gluconeogenesis; Ascorbate and aldarate metabolism; Fatty acid biosynthesis; Fatty acid degradation; Oxidative phosphorylation; Arginine biosynthesis; Alanine, aspartate and glutamate metabolism; Valine, leucine and isoleucine degradation; Tyrosine metabolism; D-Amino acid metabolism; Glyoxylate and dicarboxylate metabolism
